Pathway: Two-component system - Sulfurospirillum sp. 1612
KEGG pathway sulu02020
Organism: Sulfurospirillum sp. 1612 (Prokaryotes > Bacteria > Campylobacterota > Sulfurospirillum)
Projected from a reference pathway through KEGG orthologs, so not all of it need apply to this organism.
Only part of this genome's gene assignments is listed here.
Class: Environmental Information Processing > Signal transduction

Two-component signal transduction systems enable bacteria to sense, respond, and adapt to changes in their environment or in their intracellular state. Each two-component system consists of a sensor protein-histidine kinase (HK) and a response regulator (RR). In the prototypical two-component pathway, the sensor HK phosphorylates its own conserved His residue in response to a signal(s) in the environment. Subsequently, the phosphoryl group of HK is transferred onto a specific Asp residue on the RR. The activated RR can then effect changes in cellular physiology, often by regulating gene expression. Two-component pathways thus often enable cells to sense and respond to stimuli by inducing changes in transcription.

## Interactions and regulation (reference wiring, genes placed by orthology)
csrA induces expression of SFB89_04095 [barA].
SFB89_00935 [mcp] activates SFB89_11295 [cheB] by phosphorylation.
SFB89_11295 [cheB] inhibits SFB89_00935 [mcp] by demethylation.

## Genes
ccoN (SFB89_10345): cytochrome c oxidase cbb3-type subunit I [K00404; EC 7.1.1.9]
ccoO (SFB89_10340): cytochrome c oxidase cbb3-type subunit II [K00405]
cydB (SFB89_09895): cytochrome bd ubiquinol oxidase subunit II [K00426; EC 7.1.1.7]
SFB89_09070: HD domain-containing protein [K00990; EC 2.7.7.59]
citF (SFB89_08585): citrate lyase subunit alpha / citrate CoA-transferase [K01643; EC 2.8.3.10]
citD (SFB89_08595): citrate lyase subunit gamma (acyl carrier protein) [K01646]
citC (SFB89_08600): [citrate (pro-3S)-lyase] ligase [K01910; EC 6.2.1.22]
glnA (SFB89_08715): glutamine synthetase [K01915; EC 6.3.1.2]
dnaA (SFB89_00005): chromosomal replication initiator protein [K02313]
SFB89_02315: RNA polymerase sigma factor FliA [K02405]
SFB89_06915: MotA/TolQ/ExbB proton channel family protein [K02556]
SFB89_05365: RNA polymerase factor sigma-54 [K03092]
SFB89_00935: methyl-accepting chemotaxis protein [K03406]
SFB89_11295: CheB methylesterase domain-containing protein [K03412; EC 3.1.1.61, 3.5.1.44]
csrA (SFB89_08370): carbon storage regulator [K03563]
cybH (SFB89_06080): Ni/Fe-hydrogenase 1 B-type cytochrome subunit [K03620]
citX (SFB89_08580): holo-ACP synthase [K05964; EC 2.7.7.61]
citG (SFB89_08575): triphosphoribosyl-dephospho-CoA synthase [K05966; EC 2.4.2.52]
msrP (SFB89_10265): methionine sulfoxide reductase catalytic subunit [K07147; EC 1.8.-.-]
SFB89_04095: ATP-binding protein [K07678; EC 2.7.13.3]
SFB89_02185: 4Fe-4S dicluster domain-containing protein [K08358]
SFB89_11535: 4Fe-4S dicluster domain-containing protein [K08358]
SFB89_03805: c-type cytochrome [K08738]
SFB89_10625: c-type cytochrome [K08738]
SFB89_02375: Crp/Fnr family transcriptional regulator [K10914]
dctP (SFB89_04190): TRAP transporter substrate-binding protein DctP [K11688]
dctP (SFB89_07675): TRAP transporter substrate-binding protein DctP [K11688]
SFB89_10710: TRAP transporter substrate-binding protein [K11688]
SFB89_03170: TRAP transporter large permease subunit [K11690]
SFB89_10260: ferric reductase-like transmembrane domain-containing protein [K17247]
